Organism: Eragrostis curvula
Source: MapMan bin assignment (PLAZA 5.0)

Genes assigned to this bin (2):
- EJB05_08255
- EJB05_25419

MapMan bin: Protein modification > phosphorylation > CMGC protein kinase superfamily > CDK protein kinase families > protein kinase (CDKA)
Identifier: 18.4.3.1.1
Parent bin: Protein modification > phosphorylation > CMGC protein kinase superfamily > CDK protein kinase families
